Glycolysis in Rathayibacter tritici

Class: Carbohydrate degradation. Proteins placed by automatic annotation (unreviewed entries).

Sub-pathway: D-glyceraldehyde 3-phosphate and glycerone phosphate from D-glucose
Step 3 of 4: 6-phosphofructokinase (EC 2.7.1.11). Genes: pfkA (A6122_0417, A0A160KQP6)
  beta-D-fructose 6-phosphate + ATP = beta-D-fructose 1,6-bisphosphate + ADP + H(+) [RHEA:16109]
Step 4 of 4: fructose-bisphosphate aldolase (EC 4.1.2.13). Genes: A6122_1818 (A0A160KTS4)
  beta-D-fructose 1,6-bisphosphate = D-glyceraldehyde 3-phosphate + dihydroxyacetone phosphate [RHEA:14729]

Sub-pathway: D-glyceraldehyde 3-phosphate from glycerone phosphate
Step 1 of 1: triose-phosphate isomerase (EC 5.3.1.1). Genes: tpiA (A6122_1244, A0A160KT70)
  D-glyceraldehyde 3-phosphate = dihydroxyacetone phosphate [RHEA:18585]

Sub-pathway: pyruvate from D-glyceraldehyde 3-phosphate
Step 2 of 5: phosphoglycerate kinase (EC 2.7.2.3). Genes: pgk (A6122_1243, A0A160KSI2)
  (2R)-3-phosphoglycerate + ATP = (2R)-3-phospho-glyceroyl phosphate + ADP [RHEA:14801]
Step 3 of 5: phosphoglycerate mutase (2,3-diphosphoglycerate-dependent) (EC 5.4.2.11); phosphoglycerate mutase (2,3-diphosphoglycerate-independent) (EC 5.4.2.12). Genes: gpmA (A6122_0730, A0A160KR52)
  (2R)-2-phosphoglycerate = (2R)-3-phosphoglycerate [RHEA:15901]
Step 4 of 5: phosphopyruvate hydratase (EC 4.2.1.11). Genes: eno (A6122_0822, A0A161J2S4)
  (2R)-2-phosphoglycerate = phosphoenolpyruvate + H2O [RHEA:10164]
Step 5 of 5: pyruvate kinase (EC 2.7.1.40). Genes: A6122_1218 (A0A169BY16)
  pyruvate + ATP = phosphoenolpyruvate + ADP + H(+) [RHEA:18157]

Not placed at a step:
Other members. Genes: pgi (A6122_1250, A0A160KSM5)
